L-leucine degradation in Nicator chloris

Class: Amino-acid degradation. Proteins placed by automatic annotation (unreviewed entries).

Sub-pathway: (S)-3-hydroxy-3-methylglutaryl-CoA from 3-isovaleryl-CoA
Step 1 of 3: isovaleryl-CoA dehydrogenase (EC 1.3.8.4); short-chain acyl-CoA dehydrogenase (EC 1.3.8.1). Genes: Ivd (NICCHL_R00451, A0A852HIS1)
  3-methylbutanoyl-CoA + oxidized [electron-transfer flavoprotein] + H(+) = 3-methylbut-2-enoyl-CoA + reduced [electron-transfer flavoprotein] [RHEA:12276]
  hexanoyl-CoA + oxidized [electron-transfer flavoprotein] + H(+) = (2E)-hexenoyl-CoA + reduced [electron-transfer flavoprotein] [RHEA:43464]
  butanoyl-CoA + oxidized [electron-transfer flavoprotein] + H(+) = (2E)-butenoyl-CoA + reduced [electron-transfer flavoprotein] [RHEA:24004]
  pentanoyl-CoA + oxidized [electron-transfer flavoprotein] + H(+) = (2E)-pentenoyl-CoA + reduced [electron-transfer flavoprotein] [RHEA:43456]
